Organism: Mus musculus
Source: Rat Genome Database disease ontology annotations
Evidence codes: ISO sequence orthology

Genes annotated directly (1):
- Slc12a6 (solute carrier family 12, member 6): ISO from OMIM; ISO from ClinVar PMID:12368912

Disease: Charcot-Marie-tooth disease axonal type 2II
A Charcot-Marie-Tooth disease type 2 characterized by a slowly progressive sensorimotor peripheral neuropathy affecting mainly the lower limbs, resulting in distal muscle weakness and atrophy and subsequent walking difficulties, that has material basis in heterozygous mutation in the SLC12A6 gene on chromosome 15q13.
Identifier: DOID:0070838
Synonyms: CHARCOT-MARIE-TOOTH DISEASE, AXONAL, IIA 2II; Charcot-Marie-Tooth neuropathy, type 2II; CMT2II; SLC12A6-related condition
Parent terms: is a Charcot-Marie-Tooth disease type 2; is a autosomal dominant disease
